KBase model GCF_000304355.2: Lysine biosynthesis
Organism: Methanoculleus bourgensis MS2
6 reactions and 2 genes.
The model file names no subsystems; reactions are grouped by the subsystem or pathway that their identifiers have in BiGG, VMH, KEGG or MetaCyc, so a group may be only a fragment of its pathway.

- LL-2,6-Diaminopimelate <=> meso-2,6-Diaminopimelate in the cytosol. LL-2,6-Diaminoheptanedioate 2-epimerase (EC 5.1.1.7), encoded by dapF.
- H+ + meso-2,6-Diaminopimelate => CO2 + L-Lysine in the cytosol. meso-2,6-diaminoheptanedioate carboxy-lyase (L-lysine-forming) (EC 4.1.1.20), encoded by lysA.
- ATP + meso-2,6-Diaminopimelate + UDP-N-acetylmuramoyl-L-alanyl-D-glutamate => ADP + Phosphate + H+ + UDP-N-acetylmuramoyl-L-alanyl-D-gamma-glutamyl-meso-2-6-diaminopimelate in the cytosol. UDP-N-acetylmuramoyl-L-alanyl-D-glutamate:(L)-meso-2,6-diaminoheptanedioate gamma-ligase (ADP-forming) (EC 6.3.2.13), no gene assigned.
- ATP + Ala-Ala + UDP-N-acetylmuramoyl-L-alanyl-D-gamma-glutamyl-meso-2-6-diaminopimelate => ADP + Phosphate + H+ + UDP-N-acetylmuramoyl-L-alanyl-D-glutamyl-6-carboxy-L-lysyl-D-alanyl- D-alanine in the cytosol. UDP-N-acetylmuramoyl-L-alanyl-D-glutamyl-meso-2,6-diaminoheptanedioate:D-alanyl-D-alanine ligase(ADP-forming) (EC 6.3.2.10, 6.3.2.15), no gene assigned.
- L-2-Amino-6-oxopimelate => H2O + H+ + tetrahydrodipicolinate in the cytosol. rxn03012 (EC 3.5.99.-), no gene assigned.
- NADPH + H+ + Dihydrodipicolinate => NADP + tetrahydrodipicolinate in the cytosol. 2,3,4,5-Tetrahydrodipicolinate:NADP+ oxidoreductase (EC 1.3.1.26), no gene assigned.